Organism: Dioscorea dumetorum
Source: MapMan bin assignment (PLAZA 5.0)

Genes assigned to this bin (2):
- DDU036G0013
- DDU059G0421

MapMan bin: Multi-process regulation > calcium-dependent signalling > calcium sensor and kinase (CCaMK)
Identifier: 27.7.5
Parent bin: Multi-process regulation > calcium-dependent signalling
